One subsystem of Gut microbiome atlas model msp_0628, a genome-scale metabolic model of Muribaculaceae bacterium sp1 (metagenomic species pangenome msp_0628): 18 reactions.
The model file names no subsystems; reactions are grouped by the subsystem or pathway that their identifiers have in BiGG, VMH, KEGG or MetaCyc, so a group may be only a fragment of its pathway.

1. L-Tyrosine:tRNA(Tyr) ligase (AMP-forming), EC 6.1.1.1
   ATP + H+ + L-Tyrosine + tRNA(Tyr) => PPi + AMP + L-Tyrosyl-tRNA(Tyr)  (cytosol)

2. L-Alanine:tRNA(Ala) ligase (AMP-forming), EC 6.1.1.7
   ATP + L-Alanine + H+ + tRNA(Ala) => PPi + AMP + L-Alanyl-tRNA  (cytosol)

3. L-Arginine:tRNA(Arg) ligase (AMP-forming), EC 6.1.1.19
   ATP + L-Arginine + H+ + tRNA(Arg) => PPi + AMP + L-Arginyl-tRNA  (cytosol)

4. L-Asparagine:tRNA(Asn) ligase (AMP-forming), EC 6.1.1.22
   ATP + H+ + L-Asparagine + tRNA(Asn) => PPi + AMP + Asn-tRNA(Asn)  (cytosol)

5. L-Cysteine:tRNA(Cys) ligase (AMP-forming), EC 6.1.1.16
   ATP + H+ + L-Cysteine + tRNA(Cys) => PPi + AMP + L-Cysteinyl-tRNA(Cys)  (cytosol)

6. L-Glutamine:tRNA(Gln) ligase (AMP-forming), EC 6.1.1.18
   ATP + L-Glutamine + H+ + tRNA(Gln) => PPi + AMP + Gln-tRNA(Gln)  (cytosol)

7. Glycine:tRNA(Gly) ligase (AMP-forming), EC 6.1.1.14
   ATP + Glycine + H+ + tRNA(Gly) => PPi + AMP + Glycyl-tRNA(Gly)  (cytosol)

8. L-Histidine:tRNA(His) ligase (AMP-forming), EC 6.1.1.21
   ATP + H+ + L-Histidine + tRNA(His) => PPi + AMP + L-Histidyl-tRNA(His)  (cytosol)

9. L-Isoleucine:tRNA(Ile) ligase (AMP-forming), EC 6.1.1.5
   ATP + H+ + L-Isoleucine + tRNA(Ile) => PPi + AMP + L-Isoleucyl-tRNA(Ile)  (cytosol)

10. L-Leucine:tRNA(Leu) ligase (AMP-forming), EC 6.1.1.4
   ATP + H+ + L-Leucine + tRNA(Leu) => PPi + AMP + L-Leucyl-tRNA  (cytosol)

11. L-Methionine:tRNAMet ligase (AMP-forming), EC 6.1.1.10
   ATP + L-Methionine + H+ + tRNA(Met) => PPi + AMP + L-Methionyl-tRNA  (cytosol)

12. L-Phenylalanine:tRNA(Ala) ligase (AMP-forming), EC 6.1.1.20
   ATP + L-Phenylalanine + H+ + tRNA(Phe) => PPi + AMP + L-Phenylalanyl-tRNA(Phe)  (cytosol)

13. L-Proline:tRNA(Pro) ligase (AMP-forming), EC 6.1.1.15
   ATP + H+ + L-Proline + tRNA(Pro) => PPi + AMP + L-Prolyl-tRNA(Pro)  (cytosol)

14. L-Serine:tRNA(Ser) ligase (AMP-forming), EC 6.1.1.11
   ATP + L-Serine + tRNA(Ser) => PPi + AMP + L-Seryl-tRNA(Ser)  (cytosol)

15. L-Threonine:tRNA(Thr) ligase (AMP-forming), EC 6.1.1.3
   ATP + L-Threonine + tRNA(Thr) => PPi + AMP + L-Threonyl-tRNA(Thr)  (cytosol)

16. L-Tryptophan -tRNA(Trp) ligase (AMP-forming), EC 6.1.1.2
   ATP + L-Tryptophan + H+ + tRNA(Trp) => PPi + AMP + L-Tryptophanyl-tRNA(Trp)  (cytosol)

17. L-Valine:tRNAVal ligase (AMP-forming), EC 6.1.1.9
   ATP + H+ + L-Valine + tRNA(Val) => PPi + AMP + L-Valyl-tRNA(Val)  (cytosol)

18. L-Aspartate:tRNA(Asp) ligase (AMP-forming), EC 6.1.1.12, 6.1.1.23
   ATP + L-Aspartate + H+ + tRNA(Asp) => PPi + AMP + L-Aspartyl-tRNA(Asp)  (cytosol)

Subsystem: Aminoacyl-tRNA biosynthesis